Cobalamin transport and metabolism - Profundibacter amoris
KEGG pathway pamo04980
Organism: Profundibacter amoris (Prokaryotes > Bacteria > Alphaproteobacteria > Profundibacter)
Projected from a reference pathway through KEGG orthologs, so not all of it need apply to this organism.
Only part of this genome's gene assignments is listed here.
Class: Organismal Systems > Digestive system

[Interactions and regulation (reference wiring, genes placed by orthology)]
* BAR1_16175 [MMAB] activates Cob(II)alamin by binding.
* Cobamide coenzyme activates BAR1_11065 [MUT].
* Cobamide coenzyme binds meaB.
* meaB binds BAR1_11065 [MUT].

[Genes]
* bmt (BAR1_06675): betaine--homocysteine S-methyltransferase [K00548; EC 2.1.1.13]
* BAR1_07470: methyltetrahydrofolate cobalamin methyltransferase [K00548; EC 2.1.1.13]
* BAR1_16175: cob(I)alamin adenosyltransferase [K00798; EC 2.5.1.17]
* BAR1_11065: methylmalonyl-CoA mutase [K01847; EC 5.4.99.2]
* meaB (BAR1_13115): GTPase [K07588; EC 3.6.5.-]
